Terpenoid backbone biosynthesis in Leclercia pneumoniae
Subsystem of 2815358.3 (emmamglass/ProbioticsAndWomensHealth), a genome-scale metabolic model of Leclercia pneumoniae. It holds 12 reactions and 12 genes.
The model file names no subsystems; reactions are grouped by the subsystem or pathway that their identifiers have in BiGG, VMH, KEGG or MetaCyc, so a group may be only a fragment of its pathway.
The model names genes by KEGG entries, such as kor:AWR26_04770. These are probably homologs, not this organism's own genes.

reaction | equation | compartment | EC | gene rule | PMID
rxn28646_c: 2-C-methyl-D-erythritol 2,4-cyclodiphosphate synthase | 2-C-methyl-D-erythritol2-4-cyclodiphosphate + CMP → 2-phospho-4--cytidine5-diphospho-2-C-methyl-D-erythritol | cytosol | 4.6.1.12 | kor:AWR26_04770 | -
rxn27525_c: Cdp-Me Kinase | 4--cytidine5-diphospho-2-C-methyl-D-erythritol + ATP ⇌ ADP + H+ + 2-phospho-4--cytidine5-diphospho-2-C-methyl-D-erythritol | cytosol | 2.7.1.148 | ern:BFV67_12725 | -
rxn32619_c: (E)-4-hydroxy-3-methylbut-2-en-1-yl-diphosphate:oxidized ferredoxin | 2 H+ + 2-C-methyl-D-erythritol2-4-cyclodiphosphate + 2 Reducedferredoxin ⇌ H2O + 1-Hydroxy-2-methyl-2-butenyl 4-diphosphate + 2 Oxidizedferredoxin | cytosol | 1.17.7.1 | lef:LJPFL01_3055 | -
rxn26481_c: (E)-4-hydroxy-3-methylbut-2-en-1-yl diphosphate reductase | 1-Hydroxy-2-methyl-2-butenyl 4-diphosphate + NADH + H+ → H2O + NAD + DMAPP | cytosol | 1.17.1.2 | sth:STH1670 or enc:ECL_00837 | -
rxn19936_c: Isopentenylpyrophosphate Isomerase | Isopentenyldiphosphate ⇌ DMAPP | cytosol | 5.3.3.2 | fmr:Fuma_04616 or lei:C2U54_12110 | -
rxn38135_c: (2E,6E)-farnesyl diphosphate synthetase | Isopentenyldiphosphate + DMAPP → PPi + H+ + Geranyldiphosphate | cytosol | 2.5.1.1 | lax:APT61_15390 or eec:EcWSU1_00944 | -
rxn38104_c: (2E,6E)-farnesyl diphosphate synthase | Geranyldiphosphate + Isopentenyldiphosphate → Farnesyldiphosphate + PPi + H+ | cytosol | 2.5.1.10 | lax:APT61_15390 or eec:EcWSU1_00944 | -
rxn38099_c: Trans,Trans-Farnesyl-Diphosphate:Isopentenyl-Diphosphate Farnesyltranstransferase | Isopentenyldiphosphate + Farnesyldiphosphate → Geranylgeranyl diphosphate + PPi + H+ | cytosol | 2.5.1.29 | lax:APT61_15390 | -
rxn09037_c: (2E,6E)-Farnesyl-Diphosphate:Isopentenyl-Diphosphate Farnesyltranstransferase (Adding 5 Isopentenyl Units) | 5 Isopentenyldiphosphate + Farnesyldiphosphate → 5 PPi + 5 H+ + Farnesylfarnesylgeraniol | cytosol | 2.5.1.90 | ecle:ECNIH2_20735 | -
rxn19956_c: (E)-4-hydroxy-3-methylbut-2-en-1-yl diphosphate reductase | NADPH + H+ + 1-Hydroxy-2-methyl-2-butenyl 4-diphosphate → H2O + NADP + Isopentenyldiphosphate | cytosol | 1.17.1.2 | sth:STH1670 or enc:ECL_00837 | -
rxn32376_c: Di-Trans,Poly-Cis-Decaprenyl-Diphosphate:Isopentenyl-Diphosphate | trans,trans,cis-Geranylgeranyl diphosphate + 7 Isopentenyldiphosphate → 7 PPi + 7 H+ + Bactoprenyl diphosphate | cytosol | 2.5.1.31 | lei:C2U54_09115 | -
rxn19646_c: 1-Deoxy-D-xylulose-5-phosphate isomeroreductase | 2-C-methyl-D-erythritol4-phosphate + NADP ⇌ NADPH + H+ + 1-deoxy-D-xylulose5-phosphate | cytosol | 1.1.1.267 | lax:APT61_18240 | -

Genes: fmr:Fuma_04616, lei:C2U54_12110, lax:APT61_15390, eec:EcWSU1_00944, kor:AWR26_04770, sth:STH1670, enc:ECL_00837, ern:BFV67_12725, lef:LJPFL01_3055, lax:APT61_18240, ecle:ECNIH2_20735, lei:C2U54_09115